Photosynthesis > photophosphorylation > cytochrome b6/f complex > assembly > CCB cytochrome b6 maturation system (system IV) > assembly factor (CCB4)
Chenopodium quinoa, MapMan bin assignment (PLAZA 5.0)

Identifier: 1.1.2.9.1.4
Parent bin: Photosynthesis > photophosphorylation > cytochrome b6/f complex > assembly > CCB cytochrome b6 maturation system (system IV)

Genes assigned to this bin (2):
- AUR62026532
- AUR62039449
